Paraburkholderia_fungorum_MAG_02_testmultiplegenomes (TheMEMOLab/SalmonMicrobialGenomeAtlas_SMGA): Phosphonate and phosphinate metabolism
Organism: Paraburkholderia fungorum
6 reactions and 13 genes.
The model file names no subsystems; reactions are grouped by the subsystem or pathway that their identifiers have in BiGG, VMH, KEGG or MetaCyc, so a group may be only a fragment of its pathway.

- H2O + ppact => Phosphate + Acetate in the cytosol. Phosphonoacetate phosphonohydrolase (EC 3.11.1.2), encoded by Paraburkholderia_fungorum_MAG_02__testmultiplegenomes.RAST.CDS.4831 or Paraburkholderia_fungorum_MAG_02__testmultiplegenomes.RAST.CDS.7208.
- Phosphoenolpyruvate <=> 3-Phosphonopyruvate in the cytosol. phosphoenolpyruvate 2 3 phosphonomutase (EC 5.4.2.9), encoded by Paraburkholderia_fungorum_MAG_02__testmultiplegenomes.RAST.CDS.231.
- 2 H+ + 3-Phosphonopyruvate => CO2 + ppaca in the cytosol. 3 phosphonopyruvate carboxy lyase (EC 4.1.1.82), encoded by Paraburkholderia_fungorum_MAG_02__testmultiplegenomes.RAST.CDS.230.
- Pyruvate + 2 Aminoethyl phosphonate <=> L-Alanine + ppaca in the cytosol. 2 Aminoethylphosphonate pyruvate aminotransferase (EC 2.6.1.37), encoded by Paraburkholderia_fungorum_MAG_02__testmultiplegenomes.RAST.CDS.5846 or Paraburkholderia_fungorum_MAG_02__testmultiplegenomes.RAST.CDS.7212 or Paraburkholderia_fungorum_MAG_02__testmultiplegenomes.RAST.CDS.7206 or Paraburkholderia_fungorum_MAG_02__testmultiplegenomes.RAST.CDS.4824.
- ATP + (methyl)phosphonate => Adenine + RPnTP in the cytosol. RXN0 6732c (EC 2.7.8.37), encoded by Paraburkholderia_fungorum_MAG_02__testmultiplegenomes.RAST.CDS.2336 or Paraburkholderia_fungorum_MAG_02__testmultiplegenomes.RAST.CDS.2337 or Paraburkholderia_fungorum_MAG_02__testmultiplegenomes.RAST.CDS.2340 or Paraburkholderia_fungorum_MAG_02__testmultiplegenomes.RAST.CDS.2335.
- H2O + RPnTP => 2 H+ + Diphosphate + 1-O-(methylphosphinato)-5-O-phosphonato-alpha-D-ribofuranose in the cytosol. RXN0 6733c (EC 3.6.1.63), encoded by Paraburkholderia_fungorum_MAG_02__testmultiplegenomes.RAST.CDS.2341.

Genes: Paraburkholderia_fungorum_MAG_02__testmultiplegenomes.RAST.CDS.4831, Paraburkholderia_fungorum_MAG_02__testmultiplegenomes.RAST.CDS.7208, Paraburkholderia_fungorum_MAG_02__testmultiplegenomes.RAST.CDS.231, Paraburkholderia_fungorum_MAG_02__testmultiplegenomes.RAST.CDS.230, Paraburkholderia_fungorum_MAG_02__testmultiplegenomes.RAST.CDS.5846, Paraburkholderia_fungorum_MAG_02__testmultiplegenomes.RAST.CDS.7212, Paraburkholderia_fungorum_MAG_02__testmultiplegenomes.RAST.CDS.7206, Paraburkholderia_fungorum_MAG_02__testmultiplegenomes.RAST.CDS.4824, Paraburkholderia_fungorum_MAG_02__testmultiplegenomes.RAST.CDS.2336, Paraburkholderia_fungorum_MAG_02__testmultiplegenomes.RAST.CDS.2337, Paraburkholderia_fungorum_MAG_02__testmultiplegenomes.RAST.CDS.2340, Paraburkholderia_fungorum_MAG_02__testmultiplegenomes.RAST.CDS.2335, Paraburkholderia_fungorum_MAG_02__testmultiplegenomes.RAST.CDS.2341